Organism: Streptomyces sparsogenes DSM 40356. Proteins placed by automatic annotation (unreviewed entries).

Sub-pathway: sirohydrochlorin from precorrin-2
Step 1 of 1: precorrin-2 dehydrogenase (EC 1.3.1.76). Genes: SPAR_00724 (A0A1R1ST33)
  precorrin-2 + NAD(+) = sirohydrochlorin + NADH + 2 H(+) [RHEA:15613]

Pathway: siroheme biosynthesis (porphyrin-containing compound metabolism) in Streptomyces sparsogenes DSM 40356.
